# Biotin metabolism - Acanthamoeba castellanii
KEGG pathway acan00780
Organism: Acanthamoeba castellanii (Eukaryotes > Protists > Amoebozoa > Acanthamoeba)
The steps and any description are KEGG's general ones. This genome's genes are matched to them by orthology.
Class: Metabolism > Metabolism of cofactors and vitamins

[Reactions]
3-Ketoglutaryl-[acp] methyl ester => 3-Hydroxyglutaryl-[acp] methyl ester. 3-Ketoglutaryl-[acp] methyl ester + NADPH + H+ <=> 3-Hydroxyglutaryl-[acp] methyl ester + NADP+ (R10116, EC 1.1.1.100). Catalysed by 3-oxoacyl-[acyl-carrier protein] reductase: ACA1_050390, ACA1_222720.
3-Ketopimeloyl-[acp] methyl ester => 3-Hydroxypimeloyl-[acp] methyl ester. 3-Ketopimeloyl-[acp] methyl ester + NADPH + H+ <=> 3-Hydroxypimeloyl-[acp] methyl ester + NADP+ (R10120, EC 1.1.1.100). Catalysed by 3-oxoacyl-[acyl-carrier protein] reductase: ACA1_050390, ACA1_222720.
